Caprolactam degradation - Amycolatopsis carbonis
KEGG pathway acab00930
Organism: Amycolatopsis carbonis (Prokaryotes > Bacteria > Actinomycetota > Amycolatopsis)
Genes are placed on KEGG's reference pathway by orthology. The organism may not use every step.
Class: Metabolism > Xenobiotics biodegradation and metabolism

Reactions:
  Adipate semialdehyde => Adipate. Adipate semialdehyde + NADP+ + H2O <=> Adipate + NADPH + H+ (R05099, EC 1.2.1.4). Catalysed by NADP-dependent aldehyde dehydrogenase: QRX50_20915, QRX50_27810.
  5-Carboxy-2-pentenoyl-CoA => (3S)-3-Hydroxyadipyl-CoA. 5-Carboxy-2-pentenoyl-CoA + H2O <=> (3S)-3-Hydroxyadipyl-CoA (R06942, EC 4.2.1.17). Catalysed by enoyl-CoA hydratase: QRX50_17330, QRX50_38835, QRX50_38915, QRX50_39155, QRX50_39825, QRX50_48405; 3-hydroxyacyl-CoA dehydrogenase / enoyl-CoA hydratase / 3-hydroxybutyryl-CoA epimerase: QRX50_15905.
  (3S)-3-Hydroxyadipyl-CoA => 3-Oxoadipyl-CoA. (3S)-3-Hydroxyadipyl-CoA + NAD+ <=> 3-Oxoadipyl-CoA + NADH + H+ (R06941, EC 1.1.1.35). Catalysed by 3-hydroxyacyl-CoA dehydrogenase / enoyl-CoA hydratase / 3-hydroxybutyryl-CoA epimerase: QRX50_15905.
  Cyclohexane => Cyclohexanol. Cyclohexane + Oxygen + NADH + H+ <=> Cyclohexanol + NAD+ + H2O (R06945, EC 1.14.15.3). Catalysed by alkane 1-monooxygenase: QRX50_39470.
